# Protein biosynthesis > ribosome biogenesis > large ribosomal subunit (LSU) > LSU proteome > component uL18

Organism: Lotus japonicus
Source: MapMan bin assignment (MapMan store resource 543)

Genes assigned to this bin (3):
- lotjagi1g1v0557900
- lotjagi3g1v0184000
- lotjagi5g1v0139300

Identifier: 17.1.2.1.18
Parent bin: Protein biosynthesis > ribosome biogenesis > large ribosomal subunit (LSU) > LSU proteome
